Hydrogen sulfide biosynthesis in Thermococcus camini

Class: Sulfur metabolism. Proteins placed by automatic annotation (unreviewed entries).

Sub-pathway: sulfite from sulfate
Step 1 of 3: sulfate adenylyltransferase (EC 2.7.7.4). Genes: sat (TIRI35C_0020, A0A7G2D429)
  sulfate + ATP + H(+) = adenosine 5'-phosphosulfate + diphosphate [RHEA:18133]
Step 2 of 3: adenylyl-sulfate kinase (EC 2.7.1.25). Genes: cysC (TIRI35C_0017, A0A7G2D7P9)
  adenosine 5'-phosphosulfate + ATP = 3'-phosphoadenylyl sulfate + ADP + H(+) [RHEA:24152]
